A KEGG organism pathway
Organism: Chanodichthys erythropterus (predatory carp) (Eukaryotes > Animals > Fishes > Cypriniformes)
The steps and any description are KEGG's general ones. This genome's genes are matched to them by orthology.

[Reaction sequence 1 (genes listed for only part of it)]
Step 1: UDP-glucose <=> UDP-glucuronate. UDP-glucose + H2O + 2 NAD+ <=> UDP-glucuronate + 2 NADH + 2 H+ (R00286, EC 1.1.1.22). Catalysed by UDPglucose 6-dehydrogenase: ugdh (137032131).
Step 2: UDP-glucuronate <=> beta-D-Glucuronoside. UDP-glucuronate + ROH <=> UDP + beta-D-Glucuronoside (R01383, EC 2.4.1.17). Catalysed by glucuronosyltransferase: 137014788, 137015247, 137015248, 137015315, ugt5a1 (137015317), 137021485, 137021488, 137021489, ugt5f1 (137023485), ugt5e1 (137026913), ugt5g2 (137028369), ugt5d1 (137029675), 137033108, 137033617, 137033827, 137033828, 137034124, 137035083, 137035575, 137035590, 137036249.
Step 3: beta-D-Glucuronoside => D-Glucuronate. H2O + beta-D-Glucuronoside <=> D-Glucuronate + Alcohol (R01478, EC 3.2.1.31). Catalysed by beta-glucuronidase: gusb (137033852); klotho: kl (137029589).
Step 4: D-Glucuronate <=> L-Gulonate. L-Gulonate + NADP+ <=> D-Glucuronate + NADPH + H+ (R01481, EC 1.1.1.2). Catalysed by alcohol dehydrogenase (NADP+): akr1a1b (137010713), akr1a1a (137033994).
Step 5: L-Gulonate <=> 3-Dehydro-L-gulonate. L-Gulonate + NAD+ <=> 3-Dehydro-L-gulonate + NADH + H+ (R02640, EC 1.1.1.45). Catalysed by L-gulonate 3-dehydrogenase: cryl1 (137035916).
Step 6: 3-Dehydro-L-gulonate <=> L-Xylulose. Reaction R01905. No gene is listed for this step.
Step 7: L-Xylulose <=> Xylitol. Xylitol + NADP+ <=> L-Xylulose + NADPH + H+ (R01904, EC 1.1.1.10). Catalysed by L-xylulose reductase: dcxr (137007704).
Step 8: Xylitol <=> D-Xylulose. Xylitol + NAD+ <=> D-Xylulose + NADH + H+ (R01896, EC 1.1.1.14). Catalysed by L-iditol 2-dehydrogenase: sord (137030470).
Step 9: D-Xylulose <=> D-Xylulose 5-phosphate. ATP + D-Xylulose <=> ADP + D-Xylulose 5-phosphate (R01639, EC 2.7.1.17). Catalysed by xylulokinase: xylb (137013927).

[Further reactions]
- D-Glucose 1-phosphate => UDP-glucose. UTP + D-Glucose 1-phosphate <=> Diphosphate + UDP-glucose (R00289, EC 2.7.7.9). Catalysed by UTP--glucose-1-phosphate uridylyltransferase: ugp2b (137007065), ugp2a (137032946).
- D-Glucuronate <=> D-Glucuronate 1-phosphate. ATP + D-Glucuronate <=> ADP + D-Glucuronate 1-phosphate (R01476, EC 2.7.1.43). Catalysed by glucuronokinase: gkup (137004286).
- Xylitol <=> D-Xylose. Xylitol + NADP+ <=> D-Xylose + NADPH + H+ (R01431, EC 1.1.1.21). Catalysed by aldehyde reductase: akr1b1.2 (137023900).
- D-Xylose => D-Xylonolactone. D-Xylose + NADP+ <=> D-Xylonolactone + NADPH + H+ (R01430, EC 1.1.1.179). Catalysed by dihydrodiol dehydrogenase / D-xylose 1-dehydrogenase (NADP): dhdh.1 (137022985), dhdh.2 (137023492).
- D-Ribulose 5-phosphate <=> D-Xylulose 5-phosphate (R01529, EC 5.1.3.1). Catalysed by ribulose-phosphate 3-epimerase: rpe (137035660).
- D-Ribulose <=> D-Ribulose 5-phosphate. ATP + D-Ribulose <=> ADP + D-Ribulose 5-phosphate (R01526, EC 2.7.1.47). Catalysed by D-ribulokinase: 137002338.
- L-Arabitol <=> L-Arabinose. L-Arabitol + NAD+ <=> L-Arabinose + NADH + H+ (R01758, EC 1.1.1.21). Catalysed by aldehyde reductase: akr1b1.2.
- L-Arabitol <=> L-Arabinose. L-Arabitol + NADP+ <=> L-Arabinose + NADPH + H+ (R01759, EC 1.1.1.21). Catalysed by aldehyde reductase: akr1b1.2.
- D-Ribitol 5-phosphate <=> CDP-ribitol. CTP + D-Ribitol 5-phosphate <=> Diphosphate + CDP-ribitol (R02921, EC 2.7.7.40). Catalysed by D-ribitol-5-phosphate cytidylyltransferase: crppa (137004879).

Name of this pathway: Pentose and glucuronate interconversions - Chanodichthys erythropterus (predatory carp)
KEGG pathway cery00040
Class: Metabolism > Carbohydrate metabolism

[Modules complete in this genome]
- Glucuronate pathway (uronate pathway) (M00014)
